# RNA processing > organelle machinery > RNA modification > C-to-U RNA editing > PPR-type RNA editing factor activities > RNA editing factor (OTP90)

Organism: Aquilegia oxysepala
Source: MapMan bin assignment (PLAZA 5.0)

Genes assigned to this bin (1):
- Aqoxy1G00227

Identifier: 16.11.3.3.4.57
Parent bin: RNA processing > organelle machinery > RNA modification > C-to-U RNA editing > PPR-type RNA editing factor activities
